Photophobia
Mus musculus, Rat Genome Database disease ontology annotations

Abnormal sensitivity to light. This may occur as a manifestation of EYE DISEASES; MIGRAINE; SUBARACHNOID HEMORRHAGE; MENINGITIS; and other disorders. Photophobia may also occur in association with DEPRESSION and other MENTAL DISORDERS.

Identifier: DOID:9003137
Synonyms: Light Sensitivity; Photophobias
Parent terms: is a Vision Disorders
Child terms with annotated genes: IFAP Syndrome (3)
Evidence codes: ISO sequence orthology

Genes annotated directly (19):
- Best1 (bestrophin 1): ISO from ClinVar PMID:10737974
- Nhs (NHS actin remodeling regulator): ISO from ClinVar PMID:14564667
- Srcap (Snf2-related CREBBP activator protein): ISO from ClinVar
- Adcy5 (adenylate cyclase 5): ISO from ClinVar PMID:11310626
- Pus7 (pseudouridylate synthase 7): ISO from ClinVar PMID:25741868
- Mc1r (melanocortin 1 receptor): ISO from ClinVar PMID:25741868
- Cacna1c (calcium channel, voltage-dependent, L type, alpha 1C subunit): ISO from ClinVar PMID:25741868
- Atf6 (activating transcription factor 6): ISO from CTD PMID:26029869
- Alms1 (ALMS1, centrosome and basal body associated): ISO from ClinVar PMID:17594715
- Tacstd2 (tumor-associated calcium signal transducer 2): ISO from ClinVar PMID:17167402
- Fbn1 (fibrillin 1): ISO from ClinVar PMID:17657824
- Cyp1b1 (cytochrome P450, family 1, subfamily b, polypeptide 1): ISO from ClinVar PMID:17164573
- Morc2a (microrchidia 2A): ISO from ClinVar PMID:25741868
- Cnga3 (cyclic nucleotide gated channel alpha 3): ISO from ClinVar PMID:11536077
- Kmt2a (lysine (K)-specific methyltransferase 2A): ISO from ClinVar
- Srebf2 (sterol regulatory element binding factor 2): ISO from ClinVar
- Oca2 (oculocutaneous albinism II): ISO from ClinVar PMID:23010199
- Crebbp (CREB binding protein): ISO from ClinVar PMID:25741868
- Cyp4v3 (cytochrome P450, family 4, subfamily v, polypeptide 3): ISO from ClinVar PMID:28492532

Further genes annotated to more specific terms (3):
- Gjb2 (gap junction protein, beta 2)
- Mbtps2 (membrane-bound transcription factor peptidase, site 2)
- Srebf1 (sterol regulatory element binding transcription factor 1)
